Organism: Candidatus Pantoea floridensis. Proteins placed by automatic annotation (unreviewed entries).

Sub-pathway: D-ribose 5-phosphate from D-ribulose 5-phosphate (non-oxidative stage)
Step 1 of 1: ribose-5-phosphate isomerase (EC 5.3.1.6). Genes: rpiA (SAMN06273570_2604, A0A286BVP4)
  aldehydo-D-ribose 5-phosphate = D-ribulose 5-phosphate [RHEA:14657]

Sub-pathway: D-glyceraldehyde 3-phosphate and beta-D-fructose 6-phosphate from D-ribose 5-phosphate and D-xylulose 5-phosphate (non-oxidative stage)
Step 2 of 3: transaldolase (EC 2.2.1.2). Genes: tal (SAMN06273570_1159, A0A286BRQ9), tal (SAMN06273570_3018, A0A286BWT8)
  D-sedoheptulose 7-phosphate + D-glyceraldehyde 3-phosphate = D-erythrose 4-phosphate + beta-D-fructose 6-phosphate [RHEA:17053]

Sub-pathway: D-ribulose 5-phosphate from D-glucose 6-phosphate (oxidative stage)
Step 1 of 3: glucose-6-phosphate dehydrogenase (NADP(+)) (EC 1.1.1.49); glucose-6-phosphate dehydrogenase [NAD(P)(+)] (EC 1.1.1.363). Genes: zwf (SAMN06273570_3691, A0A286BYL8)
  D-glucose 6-phosphate + NADP(+) = 6-phospho-D-glucono-1,5-lactone + NADPH + H(+) [RHEA:15841]
Step 2 of 3: 6-phosphogluconolactonase (EC 3.1.1.31). Genes: pgl (SAMN06273570_0581, A0A286BPG5)
  6-phospho-D-glucono-1,5-lactone + H2O = 6-phospho-D-gluconate + H(+) [RHEA:12556]
Step 3 of 3: phosphogluconate dehydrogenase (NADP(+)-dependent, decarboxylating) (EC 1.1.1.44). Genes: SAMN06273570_3301 (A0A286BXI9)
  6-phospho-D-gluconate + NADP(+) = D-ribulose 5-phosphate + CO2 + NADPH [RHEA:10116]

Pathway: pentose phosphate pathway (carbohydrate degradation) in Candidatus Pantoea floridensis.
